Fanconi-Bickel Syndrome (SMP0120855, PW122116)

Organism: Rattus norvegicus
Category: Metabolite Pathway / Disease
Propagated by homology from SMP0000572

Summary
Fanconi-Bickel Syndrome is a syndrome first described in 1949, by Falconi and Bickel, where the body is missing a glucose transport, causing glycogen stores to accumulate and cause symptoms such as swelling of the liver and spleen, rickets, and failure to thrive. Hypoglycemia may occur in between meals for patients with this condition. This condition happens through a mutation on the SLC2A2 gene, which has the instructions on how to create a protein which is the glucose-transporter protein 2 (GLUT2). GLUT2 does not work properly when there is an SLC2A2 gene mutation, which makes glycogen build up in the liver and kidneys, causing the symptoms of this condition.

Proteins
Phosphoglycerate mutase 1 (Pgam1, Q6P0K6); Alpha-enolase (Eno1, Q6P504); Pyruvate kinase PKLR (Pklr, Q64618); Solute carrier family 2, facilitated glucose transporter member 2 (Slc2a2, Q6LE98); Hexokinase-2 (Hk2, Q9QWR1); Aldose 1-epimerase (Galm, Q66HG4); Glucose-6-phosphate isomerase (Gpi, Q6P6V0); ATP-dependent 6-phosphofructokinase, muscle type (Pfkm, Q63736); Glucose-6-phosphatase (G6pc, Q5FVC9); Phosphoglycerate mutase 2 (Pgam2, P16290); Triosephosphate isomerase (Tpi1, Q6P793); Glyceraldehyde-3-phosphate dehydrogenase (Gapdh, Q9QWU4); Fructose-bisphosphate aldolase A (Aldoa, Q63038)

Metabolites
2,3-Diphosphoglyceric acid; 2-Phospho-D-glyceric acid; 3-Phosphoglyceric acid; Adenosine diphosphate; Adenosine triphosphate; D-Glucose; D-Glyceraldehyde 3-phosphate; Dihydroxyacetone phosphate; Fructose 1,6-bisphosphate; Fructose 6-phosphate; Glucose 1-phosphate; Glucose 6-phosphate; Glyceric acid 1,3-biphosphate; NAD; NADH; Phosphate; Phosphoenolpyruvic acid; Phosphoric acid; Pyruvic acid; Water; α-D-Glucose; β-D-Glucose; β-D-Glucose 6-phosphate

Reactions
1. Adenosine triphosphate + Pyruvic acid <=> Adenosine diphosphate + Phosphoenolpyruvic acid; catalysed by Pyruvate kinase PKLR (Pklr); EC 2.7.1.40; in Cytosol
2. Glucose 1-phosphate + Water => Phosphate + D-Glucose; catalysed by Glucose-6-phosphatase (G6pc); EC 3.1.3.9; in Cytosol
3. Transport: D-Glucose [Cytosol] => D-Glucose; transporter: Solute carrier family 2, facilitated glucose transporter member 2 (Slc2a2)
4. Adenosine triphosphate + D-Glucose => Glucose 6-phosphate + Adenosine diphosphate; catalysed by Hexokinase-2 (Hk2); EC 2.7.1.1; in Cytosol
5. α-D-Glucose <=> β-D-Glucose; catalysed by Aldose 1-epimerase (Galm); EC 5.1.3.3; in Cytosol
6. Adenosine triphosphate + β-D-Glucose => Adenosine diphosphate + β-D-Glucose 6-phosphate; catalysed by Hexokinase-2 (Hk2); EC 2.7.1.1; in Cytosol
7. β-D-Glucose 6-phosphate <=> Fructose 6-phosphate; catalysed by Glucose-6-phosphate isomerase (Gpi); EC 5.3.1.9; in Cytosol
8. Adenosine triphosphate + Fructose 6-phosphate => Adenosine diphosphate + Fructose 1,6-bisphosphate; catalysed by ATP-dependent 6-phosphofructokinase, muscle type (Pfkm); EC 2.7.1.11; in Cytosol
9. Fructose 1,6-bisphosphate => Dihydroxyacetone phosphate + D-Glyceraldehyde 3-phosphate; catalysed by Fructose-bisphosphate aldolase A (Aldoa); EC 4.1.2.13; in Cytosol
10. Dihydroxyacetone phosphate <=> D-Glyceraldehyde 3-phosphate; catalysed by Triosephosphate isomerase (Tpi1); EC 5.3.1.1; in Cytosol
11. NAD + Phosphoric acid + D-Glyceraldehyde 3-phosphate <=> NADH + Glyceric acid 1,3-biphosphate; catalysed by Glyceraldehyde-3-phosphate dehydrogenase (Gapdh); in Cytosol
12. Adenosine diphosphate + Glyceric acid 1,3-biphosphate => Adenosine triphosphate + 3-Phosphoglyceric acid; in Cytosol
13. 3-Phosphoglyceric acid <=> 2-Phospho-D-glyceric acid; catalysed by Phosphoglycerate mutase 2 (Pgam2); in Cytosol
14. 2-Phospho-D-glyceric acid <=> Phosphoenolpyruvic acid + Water; catalysed by Alpha-enolase (Eno1); EC 4.2.1.11; in Cytosol
15. Glyceric acid 1,3-biphosphate <=> 2,3-Diphosphoglyceric acid; catalysed by Bisphosphoglycerate mutase (Pgam2); in Cytosol
16. 2,3-Diphosphoglyceric acid + Water <=> Phosphate + 3-Phosphoglyceric acid; catalysed by Bisphosphoglycerate mutase (Pgam2); in Cytosol
17. 2,3-Diphosphoglyceric acid + Water <=> Phosphate + 3-Phosphoglyceric acid; catalysed by Phosphoglycerate mutase 1 (Pgam1); in Cytosol
18. Fructose 6-phosphate <=> Glucose 6-phosphate; catalysed by Glucose-6-phosphate isomerase (Gpi); EC 5.3.1.9; in Cytosol
19. Adenosine triphosphate + α-D-Glucose => Glucose 6-phosphate + Adenosine diphosphate; catalysed by Hexokinase-2 (Hk2); EC 2.7.1.1; in Cytosol

Linked pathways
Thiamine Metabolism (SMP0000076) via D-Glyceraldehyde 3-phosphate, Phosphoenolpyruvic acid; Pentose Phosphate Pathway (SMP0000031) via Glucose 1-phosphate, D-Glyceraldehyde 3-phosphate; Glycerolipid Metabolism (SMP0000039) via D-Glyceraldehyde 3-phosphate, 3-Phosphoglyceric acid; Galactose Metabolism (SMP0000043) via D-Glyceraldehyde 3-phosphate, D-Glucose; Starch and Sucrose Metabolism (SMP0000058) via Glucose 1-phosphate; Fructose and Mannose Degradation (SMP0000064) via D-Glyceraldehyde 3-phosphate, Fructose 6-phosphate; Pyruvate Metabolism (SMP0000060) via Pyruvic acid; Tyrosine Metabolism (SMP0000006) via Pyruvic acid; Nucleotide Sugars Metabolism (SMP0000010) via Glucose 1-phosphate; Pantothenate and CoA Biosynthesis (SMP0000027) via Pyruvic acid

References
PMID 11949937, PMID 1897984, PMID 7873617, PMID 7622509, PMID 15489334, PMID 22673903, PMID 19343716, PMID 8764833, PMID 3753977, PMID 2416636, PMID 3783705, PMID 7860767, PMID 8198588, PMID 8865366